MapMan bin: Cellular respiration > oxidative phosphorylation > cytochrome c oxidase complex > accessory assembly components > component COX17
Species: Selaginella moellendorffii
Database: MapMan bin assignment (PLAZA 5.0)
Identifier: 2.4.5.2.5
Parent bin: Cellular respiration > oxidative phosphorylation > cytochrome c oxidase complex > accessory assembly components

Genes assigned to this bin (1):
- SMO358G0354
